EMBL GEMs Catelliglobosispora koreensis DSM 44566: Tyrosine metabolism
Organism: Catelliglobosispora koreensis DSM 44566
6 reactions and 6 genes.
The model file names no subsystems; reactions are grouped by the subsystem or pathway that their identifiers have in BiGG, VMH, KEGG or MetaCyc, so a group may be only a fragment of its pathway.

1. 4 Hydroxyphenylpyruvateoxygen oxidoreductase, EC 1.13.11.27
   3-(4-Hydroxyphenyl)pyruvate + O2 → CO2 + Homogentisate  (cytosol)
   Genes: WP_020519784.1 or WP_020520735.1

2. Homogentisateoxygen 1 2 oxidoreductase  decyclizing, EC 1.13.11.5
   O2 + Homogentisate → H+ + 4 Maleylacetoacetate  (cytosol)
   Genes: WP_020523056.1

3. Maleylacetoacetate isomerase, EC 5.2.1.2
   4 Maleylacetoacetate → 4 Fumarylacetoacetate  (cytosol)

4. Fumarylacetoacetase, EC 3.7.1.2
   H2O + 4 Fumarylacetoacetate → Acetoacetate + Fumarate + H+  (cytosol)
   Genes: WP_020523058.1

5. 5 carboxymethyl 2 hydroxymuconate delta isomerase, EC 5.3.3.10
   5-Carboxymethyl-2-hydroxymuconate → 5-Carboxy-2-oxohept-3-enedioate  (cytosol)

6. 2-hydroxyhepta-2,4-diene-1,7-dioate isomerase
   2-Hydroxyhepta-2-4-dienedioate ⇌ 2-Oxohept-3-ene-1,7-dioate  (cytosol)
   Genes: WP_020519654.1 or WP_083929614.1